4-aminobutanoate degradation IV

Organism: Dioscorea rotundata
Source: DrotundataCyc enzyme list, placed on PMN pathways by enzyme name (computationally predicted pathway/genome database)

Steps:
1. 4-aminobutanoate + pyruvate => succinate semialdehyde + L-alanine (EC 2.6.1.96; RXN-6902)
   enzyme: gamma aminobutyrate transaminase, encoded by DRNTG_14010, DRNTG_07245
2. succinate semialdehyde + H2O + NAD+ => succinate + NADH + 2 H+ (EC 1.2.1.24; SUCCINATE-SEMIALDEHYDE-DEHYDROGENASE-RXN)
   enzyme: succinate semialdehyde dehydrogenase (NAD+), encoded by DRNTG_13974

Genes (3): DRNTG_14010, DRNTG_07245, DRNTG_13974

Identifier: PWY-6473
Synonyms: GABA metabolism during fruit ripening; 4-aminobutyrate degradation IV; 4-aminobutanoic acid degradation IV
Pathway class: 4-Aminobutanoate Degradation
Evidence in the reference record: computational

Summary (from the reference record of this pathway):
General background: 4-aminobutyrate (syn. γ-aminobutyrate - GABA), a non-protein amino acid represents an important component of the free amino acid pool in plants [PMID 10529826]. It has been demonstrated that GABA is involved in many physiological incidents in plants such as stress protection, contribution to C:N balance, regulation of cytosolic pH, defense against pathogens, and a role of osmoregulation in the cell (for comprehensive review see [PMID 15003233]. In addition a new role has been attributed to GABA, the role of a signaling compound involved in plant glutamate regulation [PMID 14624837] [PMID 15003233]. About the pathway: The degradation of γ:-aminobutyrate (also referred to as GABA shunt) comprises basically three enzymatic steps, a decarboyxlation step from glutamate (compare L-glutamate degradation IV), a transamination step that converts GABA into succinic semialdehyde followed by a dehydrogenase that forms succinate. Succinate than may enter the TCA cycle II (plants and fungi) which is a central component of carbohydrate metabolism. The following enzyme, succinic semialdehyde dehydrogenase (SSADH) can catalyze the turnover of the semialdehyde to succinate either using NAD or NADP as cofactors. So far only the NAD-dependent succinic semialdehyde dehydrogenase has been identified and characterized in <Arabidopsis thaliana [PMID 12740438] [PMID 10517851]. Arabiodpsis mutants deficient in SSADH are characterized by the accumulation of reactive oxygen intermediates (ROI) that causes necrotic lesions and dwarfism. Moreover these plants accumulate γ-hydroxybutyrate a side product which may be the reason for observed aberrant phenotypes indicating a possible relationship between GABA shunt and the occurrence of ROI [PMID 15642352]. About This Pathway 4-aminobutanoate is a neurotransmitter inhibitor and is known to lower the blood pressure in humans [PMID 12627188]. The foods containing 4-aminobutanoate or GABA receives a lot of attention due to their known human health benefits. Wheat germ, wine and chocolate are some of the food products containing 4-aminobutanoate. Several plants synthesize GABA under stress conditions such as anaerobic conditions, low pH, low or high temperatures, darkness, and mechanical manipulation. GABA in plants provides protection against oxidative stress, and is also involved in pollen growth and development. Solanum lycopersicum plants have relatively higher levels of GABA [PMID 17955994], the molecular mechanism underlying GABA accumulation and catabolism is only now being revealed with several enzymes in this pathways being cloned and characterized [PMID 18713763]. It is currently assumed that the main GABA transaminase in plants utilizes pyruvate rather than 2-ketoglutarate. In Arabidopsis thaliana, only the AT3G22200-LER gene, which encodes a pyruvate-dependent transminase (GABA-TP), have been isolated. In an in vitro study, recombinant Arabidopsis GABA-TP used pyruvate and glyoxylate but not 2;-ketoglutarate as an amine acceptor. The GABA contents in flowers of an Arabidopsis GABA-TP-disrupted mutant were 100-fold higher than those measured in wild-type plants [PMID 12859897]. Transaminase activity has also been studied in soybean seeds, rice roots, tobacco leaves, radish mature leaves, tomato leaves and potato tubers, and in all of these cases, pyruvate-dependent activities were 1.2-19 times higher than 2-ketoglutarate-dependent activities [PMID 16658005, 16663565]. The dehydrogenases studied from plants so far appear to prefer NAD [PMID 18713763].
